Path2Models BMID000000141750: Retinol metabolism
Organism: gamma proteobacterium HdN1
3 reactions and 6 genes.
The model assigns no subsystems; reactions are grouped by the KEGG pathway of their KEGG reaction, so a group may be only a fragment of its pathway. Arrows are two-way because the pipeline did not curate directions.

1. retinol:NAD+ oxidoreductase (MNXR4592_i), EC 1.1.1.1, 1.1.1.105
   H(+) + NADH(2-) + retinal ⇌ all-trans-retinol + NAD(+)  (intracellular)
   Genes: HDN1F_08500 or HDN1F_20690

2. retinol: NADP+ oxidoreductase (MNXR4593_i), EC 1.1.1.-, 1.1.1.105, 1.1.1.300
   H(+) + retinal + NADPH ⇌ all-trans-retinol + NADP(+)  (intracellular)
   Genes: HDN1F_08500 or HDN1F_20690

3. retinyl-palmitate palmitohydrolase (MNXR6164_i), EC 3.1.1.-, 3.1.1.1, 3.1.1.13, 3.1.1.21, 3.1.1.3, 3.1.1.64
   H2O + all-trans-retinyl palmitate ⇌ H(+) + palmitate + all-trans-retinol  (intracellular)
   Genes: MetaCyc_GIWA_921_MONOMER or MetaCyc_GIWA_928_MONOMER or MetaCyc_GIWA_1278_MONOMER or MetaCyc_GIWA_427_MONOMER

Genes: HDN1F_08500, HDN1F_20690, MetaCyc_GIWA_921_MONOMER, MetaCyc_GIWA_928_MONOMER, MetaCyc_GIWA_1278_MONOMER, MetaCyc_GIWA_427_MONOMER